Pathway: Porphyrin metabolism - Thermoflexus hugenholtzii
KEGG pathway thug00860
Organism: Thermoflexus hugenholtzii (Prokaryotes > Bacteria > Chloroflexota > Thermoflexus)
Genes are placed on KEGG's reference pathway by orthology. The organism may not use every step.
Only part of this genome's gene assignments is listed here.
Class: Metabolism > Metabolism of cofactors and vitamins

Heme biosynthesis, plants and bacteria, glutamate => heme (module M00121, partly present)
Step 1: L-Glutamate => L-Glutamyl-tRNA(Glu). tRNA(Glu) + L-Glutamate + ATP <=> L-Glutamyl-tRNA(Glu) + Diphosphate + AMP (R05578, EC 6.1.1.17). Catalysed by glutamyl-tRNA synthetase: KNN16_13585.
Step 2: L-Glutamyl-tRNA(Glu) => (S)-4-Amino-5-oxopentanoate. L-Glutamyl-tRNA(Glu) + NADPH + H+ <=> (S)-4-Amino-5-oxopentanoate + tRNA(Glu) + NADP+ (R04109, EC 1.2.1.70). Catalysed by glutamyl-tRNA reductase: hemA (KNN16_13685).
Step 3: (S)-4-Amino-5-oxopentanoate => 5-Aminolevulinate. Reaction R02272.
Step 4: 5-Aminolevulinate => Porphobilinogen. 2 5-Aminolevulinate <=> Porphobilinogen + 2 H2O (R00036, EC 4.2.1.24). Catalysed by porphobilinogen synthase: hemB (KNN16_13670).
Step 5: Porphobilinogen => Hydroxymethylbilane. 4 Porphobilinogen + H2O <=> Hydroxymethylbilane + 4 Ammonia (R00084, EC 2.5.1.61). Catalysed by hydroxymethylbilane synthase: hemC (KNN16_13680).
Step 6: Hydroxymethylbilane => Uroporphyrinogen III. Hydroxymethylbilane <=> Uroporphyrinogen III + H2O (R03165, EC 4.2.1.75). Catalysed by uroporphyrinogen III methyltransferase / synthase: KNN16_13675.
Step 7: Uroporphyrinogen III => Coproporphyrinogen III. Reaction R03197.
Step 8: Coproporphyrinogen III => Protoporphyrinogen IX. Reaction R03220 or R06895.
Step 9: Protoporphyrinogen IX => Protoporphyrin. Protoporphyrinogen IX + 3 Oxygen <=> Protoporphyrin + 3 Hydrogen peroxide (R03222, EC 1.3.3.4). Catalysed by protoporphyrinogen/coproporphyrinogen III oxidase: hemG (KNN16_13645).
Step 10: Protoporphyrin => Heme. Protoporphyrin + Fe2+ <=> Heme + 2 H+ (R00310, EC 4.98.1.1). Catalysed by protoporphyrin/coproporphyrin ferrochelatase: hemH (KNN16_13640).

Heme biosynthesis, bacteria, glutamyl-tRNA => coproporphyrin III => heme (module M00926, partly present)
Step 1: L-Glutamyl-tRNA(Glu) => (S)-4-Amino-5-oxopentanoate. Reaction R04109 (hemA), as in step 2 of module M00121.
Step 2: (S)-4-Amino-5-oxopentanoate => 5-Aminolevulinate. Reaction R02272.
Step 3: 5-Aminolevulinate => Porphobilinogen. Reaction R00036 (hemB), as in step 4 of module M00121.
Step 4: Porphobilinogen => Hydroxymethylbilane. Reaction R00084 (hemC), as in step 5 of module M00121.
Step 5: Hydroxymethylbilane => Uroporphyrinogen III. Reaction R03165 (KNN16_13675), as in step 6 of module M00121.
Step 6: Uroporphyrinogen III => Coproporphyrinogen III. Reaction R03197.
Step 7: Coproporphyrinogen III => Coproporphyrin III. Coproporphyrinogen III + 3 Oxygen <=> Coproporphyrin III + 3 Hydrogen peroxide (R04178, EC 1.3.3.15). Catalysed by protoporphyrinogen/coproporphyrinogen III oxidase: hemG.
Step 8: Coproporphyrin III => Fe-coproporphyrin III. Fe-coproporphyrin III + 2 H+ <=> Coproporphyrin III + Fe2+ (R11329, EC 4.99.1.9). Catalysed by protoporphyrin/coproporphyrin ferrochelatase: hemH.
Step 9: Fe-coproporphyrin III => Heme. Reaction R11522.

Further reactions
* Uroporphyrinogen III => Precorrin 2. 2 S-Adenosyl-L-methionine + Uroporphyrinogen III <=> 2 S-Adenosyl-L-homocysteine + Precorrin 2 (R03194, EC 2.1.1.107). Catalysed by uroporphyrinogen III methyltransferase / synthase: KNN16_13675.
* Protoporphyrin => Magnesium protoporphyrin. ATP + Protoporphyrin + Magnesium cation + H2O <=> ADP + Orthophosphate + Magnesium protoporphyrin + 2 H+ (R03877, EC 6.6.1.1). Catalysed by magnesium chelatase subunit D: KNN16_14435.
* Fe2+ => Fe3+. Oxygen + 4 Fe2+ + 4 H+ <=> 4 Fe3+ + 2 H2O (R00078, EC 1.16.3.1). Catalysed by bacterioferritin: KNN16_02340.
